# Chromatin organisation > histone chaperone activities > HIRA histone chaperone complex > component CABIN1

Organism: Tarenaya hassleriana
Source: MapMan bin assignment (PLAZA 5.0)

Genes assigned to this bin (1):
- THA.LOC104818581

Identifier: 12.2.3.3
Parent bin: Chromatin organisation > histone chaperone activities > HIRA histone chaperone complex
